Organism: Brachypodium distachyon
Source: MapMan bin assignment (PLAZA 5.0)

Genes assigned to this bin (2):
- LOC100833648 (xyloglucan galactosyltransferase XLT2-like)
- LOC100840288 (xyloglucan galactosyltransferase XLT2)

MapMan bin: Cell wall organisation > hemicellulose > xyloglucan > biosynthesis > galactosyltransferase (XLT2)
Identifier: 21.2.1.1.6
Parent bin: Cell wall organisation > hemicellulose > xyloglucan > biosynthesis
